Polypeptide chain elongation in Streptomyces diastatochromogenes

Class: Protein biosynthesis. Proteins placed by automatic annotation (unreviewed entries).

Other members. Genes: efp (BEK98_34010, A0A233S4I5)
